MapMan bin: Lipid metabolism > lipid degradation > phospholipase activities > phospholipase A1 activities > phospholipase A1 (PC-PLA1)
Species: Ananas comosus
Database: MapMan bin assignment (PLAZA 5.0)
Identifier: 5.7.2.1.1
Parent bin: Lipid metabolism > lipid degradation > phospholipase activities > phospholipase A1 activities

Genes assigned to this bin (9):
LOC109716921, LOC109715381, LOC109723349, LOC109709241, Aco022926, LOC109718595, Aco011665, LOC109710316, Aco012866
